Malaria - Mustela putorius furo (domestic ferret)
KEGG pathway mpuf05144
Organism: Mustela putorius furo (domestic ferret) (Eukaryotes > Animals > Mammals > Carnivora)
Derived from the reference map by orthology, which does not show that the pathway is active here.
Class: Human Diseases > Infectious disease: parasitic

Plasmodium protozoa are parasites that account for malaria infection. Sporozoite forms of the parasite are injected by mosquito bites under the skin and are carried to the liver where they develop into the merozoite form. Sporozoite invasion of hepatocytes is mediated by parasite surface protein like CSP. Subsequent infection into red blood cells (RBCs) by merozoites causes malaria disease via aberrant cytokine production and sequestration of parasite-infected red blood cells (pRBCs) to host endothelium. Microvasculature sequestration in the brain brings about cerebral malaria that can results in death or persisting neurological impairment. PfEMP1 has been suggested as the key adhesive molecule of pRBCs.

Interactions and regulation (reference wiring, genes placed by orthology):
  Key: -> activation, -| inhibition, => induced expression, =| repressed expression, --- binding, -+- dissociation, ..> indirect effect, -/- lost interaction, ... state change.
  101676309 [TLR9] -> MYD88
  TLR2/TLR4 -> MYD88
  HGF -> MET
  ITGAL/ITGB2 --- ICAM1
  CD40LG --- CD40

Genes:
  TNF (101687148): tumor necrosis factor isoform X1 [K03156]
  CD40 (101674384): tumor necrosis factor receptor superfamily member 5 [K03160]
  CD40LG (101681499): CD40 ligand [K03161]
  CR1 (101670537): complement component (3b/4b) receptor 1 [K04011]
  IL1B (101688006): interleukin-1 beta [K04519]
  LRP1 (101676484): low-density lipoprotein receptor-related protein 1 (alpha-2-macroglobulin receptor) [K04550]
  THBS3 (101673580): thrombospondin-3 [K04659]
  THBS4 (101678420): thrombospondin-4 [K04659]
  THBS2 (101691926): thrombospondin-2 [K04659]
  COMP (101694423): cartilage oligomeric matrix protein [K04659]
  IFNG (101693741): interferon gamma [K04687]
  MYD88 (101685422): myeloid differentiation primary response protein MyD88 isoform X1 [K04729]
  MET (101675655): hepatocyte growth factor receptor isoform X1 [K05099; EC 2.7.10.1]
  IL6 (101671465): interleukin-6 [K05405]
  IL12A (101689314): interleukin-12 subunit alpha [K05406]
  CSF3 (101680916): granulocyte colony-stimulating factor [K05423]
  IL10 (101672145): interleukin-10 [K05443]
  HGF (101677610): hepatocyte growth factor isoform X1 [K05460]
  IL18 (101670212): interleukin-18 [K05482]
  ITGAL (101689018): integrin alpha-L isoform X1 [K05718]
  SDC1 (101680331): syndecan-1 [K06257]
  CD36 (101675546): platelet glycoprotein 4 [K06259]
  ITGB2 (101690974): integrin beta-2 [K06464]
  PECAM1 (101688056): platelet/endothelial cell adhesion molecule [K06471]
  ICAM1 (101683044): intercellular adhesion molecule 1 [K06490]
  SELE (101673588): LOW QUALITY PROTEIN: E-selectin [K06494]
  SELP (101672622): P-selectin isoform X1 [K06496]
  CD81 (101680392): CD81 antigen [K06508]
  VCAM1 (101683254): vascular cell adhesion protein 1 [K06527]
  KLRB1 (101693572): killer cell lectin-like receptor subfamily B [K06543]
  ACKR1 (101671329): atypical chemokine receptor 1 [K06574]
  101676720: glycophorin A [K06575]
  GYPC (106004225): glycophorin C [K06576]
  101691420: killer cell lectin-like receptor subfamily K member 1 [K06728]
  CXCL8 (101676365): interleukin-8 [K10030]
  TLR2 (101681595): toll-like receptor 2 [K10159]
  TLR4 (101690347): toll-like receptor 4 isoform X1 [K10160]
  101676309: toll-like receptor 9 [K10161]
  101690739: T cell receptor alpha chain V region [K10784]
  101686008: T-cell receptor beta chain V region [K10785]
  TGFB1 (101670127): transforming growth factor beta-1 isoform X1 [K13375]
  TGFB2 (101677182): transforming growth factor beta-2 isoform X1 [K13376]
  TGFB3 (101678400): transforming growth factor beta-3 [K13377]
  101682893: hemoglobin subunit beta [K13823]
  101686051: C-C motif chemokine 2 [K14624]
  SDC2 (101677258): syndecan-2 [K16336]
  THBS1 (101694197): thrombospondin-1 [K16857]
  101681618: killer cell lectin-like receptor subfamily A [K23459]
